Organism: Streptomyces prasinopilosus. Proteins placed by automatic annotation (unreviewed entries).

Sub-pathway: isopentenyl diphosphate from 1-deoxy-D-xylulose 5-phosphate
Step 1 of 6: 1-deoxy-D-xylulose-5-phosphate reductoisomerase (EC 1.1.1.267). Genes: dxr (SAMN05216505_11841, A0A1G7AEY2)
  2-C-methyl-D-erythritol 4-phosphate + NADP(+) = 1-deoxy-D-xylulose 5-phosphate + NADPH + H(+) [RHEA:13717]
Step 2 of 6: 2-C-methyl-D-erythritol 4-phosphate cytidylyltransferase (EC 2.7.7.60). Genes: ispD (SAMN05216505_101405, A0A1G6IUN6), ispD (SAMN05216505_104111, A0A1G6QFK5)
  2-C-methyl-D-erythritol 4-phosphate + CTP + H(+) = 4-CDP-2-C-methyl-D-erythritol + diphosphate [RHEA:13429]
Step 3 of 6: 4-(cytidine 5'-diphospho)-2-C-methyl-D-erythritol kinase (EC 2.7.1.148). Genes: ispE (SAMN05216505_104368, A0A1G6R379)
  4-CDP-2-C-methyl-D-erythritol + ATP = 4-CDP-2-C-methyl-D-erythritol 2-phosphate + ADP + H(+) [RHEA:18437]
Step 4 of 6: 2-C-methyl-D-erythritol 2,4-cyclodiphosphate synthase (EC 4.6.1.12). Genes: ispF (SAMN05216505_104112, A0A1G6QFK3)
  4-CDP-2-C-methyl-D-erythritol 2-phosphate = 2-C-methyl-D-erythritol 2,4-cyclic diphosphate + CMP [RHEA:23864]
Step 5 of 6: (E)-4-hydroxy-3-methylbut-2-enyl-diphosphate synthase (flavodoxin) (EC 1.17.7.3). Genes: ispG (SAMN05216505_11843, A0A1G7AFE1)
  (2E)-4-hydroxy-3-methylbut-2-enyl diphosphate + oxidized [flavodoxin] + H2O + 2 H(+) = 2-C-methyl-D-erythritol 2,4-cyclic diphosphate + reduced [flavodoxin] [RHEA:43604]
Step 6 of 6: 4-hydroxy-3-methylbut-2-enyl diphosphate reductase (EC 1.17.7.4). Genes: ispH (SAMN05216505_103131, A0A1G6NK49)
  dimethylallyl diphosphate + 2 oxidized [2Fe-2S]-[ferredoxin] + H2O = (2E)-4-hydroxy-3-methylbut-2-enyl diphosphate + 2 reduced [2Fe-2S]-[ferredoxin] + 2 H(+) [RHEA:24825]
  isopentenyl diphosphate + 2 oxidized [2Fe-2S]-[ferredoxin] + H2O = (2E)-4-hydroxy-3-methylbut-2-enyl diphosphate + 2 reduced [2Fe-2S]-[ferredoxin] + 2 H(+) [RHEA:24488]

Pathway: isopentenyl diphosphate biosynthesis via DXP pathway (isoprenoid biosynthesis) in Streptomyces prasinopilosus.
